Bacterial chemotaxis - Devosia neptuniae
KEGG pathway dnp02030
Organism: Devosia neptuniae (Prokaryotes > Bacteria > Alphaproteobacteria > Devosia)
Derived from the reference map by orthology, which does not show that the pathway is active here.
Class: Cellular Processes > Cell motility

[Interactions and regulation (reference wiring, genes placed by orthology)]
* N8A98_10630 [cheA] activates N8A98_10625 [cheY]/N8A98_10700 [cheY]/N8A98_13180 [cheY] and N8A98_08120 [cheB]/N8A98_10695 [cheB]/N8A98_08150 [cheBR] by phosphorylation.
* N8A98_08120 [cheB]/N8A98_10695 [cheB]/N8A98_08150 [cheBR] activates and inhibits N8A98_01405 [mcp] group (N8A98_01405 [mcp], N8A98_05140 [mcp], N8A98_10190 [mcp], N8A98_10725 [mcp], N8A98_12100 [mcp]) by demethylation.
* N8A98_01405 [mcp] group activates the complex of N8A98_10635 [cheW] + N8A98_10630 [cheA].
* N8A98_10625 [cheY]/N8A98_10700 [cheY]/N8A98_13180 [cheY] acts indirectly on the complex of fliN/N8A98_18555 [fliN] + fliM + fliG.
* The complex of fliN/N8A98_18555 [fliN] + fliM + fliG acts indirectly on the complex of motA + N8A98_06510 [motB].
* N8A98_10680 [cheD] activates N8A98_01405 [mcp] group.
* N8A98_10690 [cheR]/N8A98_08150 [cheBR] activates and inhibits N8A98_01405 [mcp] group by methylation.
* fliN/N8A98_18555 [fliN] inhibits N8A98_10625 [cheY]/N8A98_10700 [cheY]/N8A98_13180 [cheY] by dephosphorylation.
* D-Ribose activates N8A98_00515 [rbsB] group (N8A98_00515 [rbsB], N8A98_00885 [rbsB], N8A98_03370 [rbsB], N8A98_03460 [rbsB], N8A98_07465 [rbsB], N8A98_13485 [rbsB], N8A98_17915 [rbsB], N8A98_18700 [rbsB]).
* Dipeptide activates N8A98_07620 [dppA].

[Genes]
* N8A98_01405: methyl-accepting chemotaxis protein [K03406]
* N8A98_05140: methyl-accepting chemotaxis protein [K03406]
* N8A98_10190: methyl-accepting chemotaxis protein [K03406]
* N8A98_10725: methyl-accepting chemotaxis protein [K03406]
* N8A98_12100: methyl-accepting chemotaxis protein [K03406]
* N8A98_00515: sugar ABC transporter substrate-binding protein [K10439]
* N8A98_00885: sugar ABC transporter substrate-binding protein [K10439]
* N8A98_03370: substrate-binding domain-containing protein [K10439]
* N8A98_03460: ABC transporter substrate-binding protein [K10439]
* N8A98_07465: sugar-binding protein [K10439]
* N8A98_13485: substrate-binding domain-containing protein [K10439]
* N8A98_17915: ABC transporter substrate-binding protein [K10439]
* N8A98_18700: substrate-binding domain-containing protein [K10439]
* N8A98_07620: ABC transporter substrate-binding protein [K12368]
* N8A98_10630: chemotaxis protein CheA [K03407; EC 2.7.13.3]
* N8A98_10635: chemotaxis protein CheW [K03408]
* N8A98_10625: response regulator [K03413]
* N8A98_10700: response regulator [K03413]
* N8A98_13180: response regulator [K03413]
* N8A98_08120: chemotaxis protein CheB [K03412; EC 3.1.1.61, 3.5.1.44]
* N8A98_10695: chemotaxis response regulator protein-glutamate methylesterase [K03412; EC 3.1.1.61, 3.5.1.44]
* N8A98_08150: PAS domain-containing protein [K13924; EC 2.1.1.80, 3.1.1.61]
* N8A98_10680: hypothetical protein [K03411; EC 3.5.1.44]
* N8A98_10690: protein-glutamate O-methyltransferase CheR [K00575; EC 2.1.1.80]
* fliG (N8A98_13305): flagellar motor switch protein FliG [K02410]
* fliM (N8A98_16850): flagellar motor switch protein FliM [K02416]
* fliN (N8A98_13295): flagellar motor switch protein FliN [K02417]
* N8A98_18555: FliM/FliN family flagellar motor switch protein [K02417]
* motA (N8A98_06505): flagellar motor stator protein MotA [K02556]
* N8A98_06510: OmpA family protein [K02557]
